Organism: Sphingomonas ginsenosidivorax. Proteins placed by automatic annotation (unreviewed entries).

Sub-pathway: pyridoxal 5'-phosphate from pyridoxine 5'-phosphate
Step 1 of 1: pyridoxal 5'-phosphate synthase (EC 1.4.3.5). Genes: pdxH (FSB78_12730, A0A5C6UG01)
  pyridoxine 5'-phosphate + O2 = pyridoxal 5'-phosphate + H2O2 [RHEA:15149]
  pyridoxamine 5'-phosphate + O2 + H2O = pyridoxal 5'-phosphate + H2O2 + NH4(+) [RHEA:15817]

Pathway: pyridoxal 5'-phosphate salvage (cofactor metabolism) in Sphingomonas ginsenosidivorax.
